Tetrahydrobiopterin biosynthesis in Takifugu bimaculatus

Class: Cofactor biosynthesis. Proteins placed by automatic annotation (unreviewed entries).

Sub-pathway: tetrahydrobiopterin from 7,8-dihydroneopterin triphosphate
Step 1 of 3: 6-pyruvoyltetrahydropterin synthase (EC 4.2.3.12). Genes: fugu_001219 (A0A4Z2CJB8)
  7,8-dihydroneopterin 3'-triphosphate = 6-pyruvoyl-5,6,7,8-tetrahydropterin + triphosphate + H(+) [RHEA:22048]
